urate conversion to allantoin II

Organism: Panicum hallii
Source: PhalliiCyc enzyme list, placed on PMN pathways by enzyme name (computationally predicted pathway/genome database)

Reaction steps:
1. urate + NADH + H+ + dioxygen => (S)-5-hydroxyisourate + NAD+ + H2O (EC 1.14.13.113; RXN-11186)
   enzyme: FAD-dependent urate hydroxylase, encoded by Pahal.5G381800, Pahal.9G600500
2. (S)-5-hydroxyisourate + H2O => (S)-2-oxo-4-hydroxy-4-carboxy-5-ureidoimidazoline + H+ (EC 3.5.2.17; 3.5.2.17-RXN)
   enzyme: 5-hydroxyisourate hydrolase, encoded by Pahal.9G442700
3. H+ + (S)-2-oxo-4-hydroxy-4-carboxy-5-ureidoimidazoline => (S)-(+)-allantoin + CO2 (EC 4.1.1.97; RXN-6201)
   enzyme: 5-hydroxy-2-oxo-4-ureido-2,5-dihydro-1H imidazole-5-carboxylate decarboxylase, encoded by Pahal.9G442700

Genes (3): Pahal.5G381800, Pahal.9G600500, Pahal.9G442700

Identifier: PWY-7394
Pathway class: Urate Degradation
Linked pathways: (S)-(+)-allantoin -> Allantoin Degradation
Evidence in the reference record: computational

Summary (from the reference record of this pathway):
Summary from MetaCyc:

The purine degradation pathway plays an important role in nitrogen metabolism in most organisms. The final product of de novo purine biosynthesis, IMP, is degraded through sequential enzymatic steps into urate, which contains a high level of nitrogen [PMID 11891236] (see purine nucleotides degradation II (aerobic)). In most organisms, including some bacteria, plants, and certain animals, urate is metabolized via a common pathway, producing the stereospecific form (S)-(+)-allantoin as the final product [PMID 16317038]. Some organisms that are not able to degrade urate include humans, apes, birds and reptiles [PMID 16462750].

It has previously been thought that allantoin is formed from urate in a single step, catalyzed by urate oxidase. However, it is now established that the process involves three different enzymes [PMID 16462750]. In the first step of the pathway urate is oxidized to (S)-5-hydroxyisourate. There are four analogous types of urate hydroxylase enzymes, all of which hydroxylate urate to (S)-5-hydroxyisourate. The first type, encoded by the G-10284 gene, was discovered in Glycine max [PMID 16593585]. The other three types are represented by the HpxO from Klebsiella pneumoniae [PMID 19260710], HpyO from Xanthomonas campestris [PMID 23760935], and PuuD from Agrobacterium tumefaciens [PMID 26349049].

(S)-5-hydroxyisourate is relatively unstable, and indeed decomposes in vitro to yield allantoin. However, this spontaneous reaction is unlikely to be physiologically relevant, because spontaneous decomposition yields racemic allantoin, while organisms contain mostly the (S)-(+)-allantoin enantiomer.

An enzyme that catalyzes the hydrolysis of the N1-C6 bond of (S)-5-hydroxyisourate, forming (S)-2-oxo-4-hydroxy-4-carboxy-5-ureidoimidazoline, has been discovered and isolated from Glycine max [PMID 10567345]. An enzyme that catalyzes the decarboxylation of (S)-2-oxo-4-hydroxy-4-carboxy-5-ureidoimidazoline to (S)-(+)-allantoin was first discovered in mouse [PMID 16462750] and eventually purified from Klebsiella pneumoniae [PMID 20826786].
